# Protein translocation > chloroplast > inner envelope TIC translocation system > redox regulon complex > component Tic32

Organism: Phyllostachys edulis
Source: MapMan bin assignment (PLAZA 5.0)

Genes assigned to this bin (1):
- PH02Gene39019

Identifier: 23.1.3.5.1
Parent bin: Protein translocation > chloroplast > inner envelope TIC translocation system > redox regulon complex
